CO targets
Arabidopsis thaliana, PlantRegMap

Transcription factor gene: AT5G15840

Targets from ChIP-seq or literature (7):
PCC1 AGL20 TSF FT LFY AP1 AGL17
